1-deoxy-D-xylulose 5-phosphate biosynthesis in Polynucleobacter tropicus

Class: Metabolic intermediate biosynthesis. Proteins placed by automatic annotation (unreviewed entries).

Sub-pathway: 1-deoxy-D-xylulose 5-phosphate from D-glyceraldehyde 3-phosphate and pyruvate
Step 1 of 1: 1-deoxy-D-xylulose-5-phosphate synthase (EC 2.2.1.7). Genes: dxs (DCO17_08535, A0A6M9Q294)
  D-glyceraldehyde 3-phosphate + pyruvate + H(+) = 1-deoxy-D-xylulose 5-phosphate + CO2 [RHEA:12605]
